Organism: Hanstruepera neustonica. Proteins placed by automatic annotation (unreviewed entries).

Member: beta-ketoacyl-[acyl-carrier-protein] synthase III (EC 2.3.1.180). Genes: fabH (C1T31_04845, A0A2K1E066), fabH (C1T31_01515, A0A2K1E3H0)
  malonyl-[ACP] + acetyl-CoA + H(+) = 3-oxobutanoyl-[ACP] + CO2 + CoA [RHEA:12080]
Member: 3-oxoacyl-[acyl-carrier-protein] reductase (EC 1.1.1.100). Genes: fabG (C1T31_08620, A0A2K1DYE5)
  a (3R)-hydroxyacyl-[ACP] + NADP(+) = a 3-oxoacyl-[ACP] + NADPH + H(+) [RHEA:17397]
Member: beta-ketoacyl-[acyl-carrier-protein] synthase I (EC 2.3.1.41); beta-ketoacyl-[acyl-carrier-protein] synthase II (EC 2.3.1.179). Genes: fabF (C1T31_01725, A0A2K1E3T1)
  a fatty acyl-[ACP] + malonyl-[ACP] + H(+) = a 3-oxoacyl-[ACP] + holo-[ACP] + CO2 [RHEA:22836]
  (9Z)-hexadecenoyl-[ACP] + malonyl-[ACP] + H(+) = 3-oxo-(11Z)-octadecenoyl-[ACP] + holo-[ACP] + CO2 [RHEA:55040]
Other members. Genes: acpP (C1T31_00380, A0A2K1E308), accB (C1T31_01520, A0A2K1E3K8), acpP (C1T31_01720, A0A2K1E3M4)

Pathway: fatty acid biosynthesis (lipid metabolism) in Hanstruepera neustonica.
